Ergosterol biosynthesis in Rhizoctonia solani 123E

Class: Steroid metabolism. Proteins placed by automatic annotation (unreviewed entries).

Other members. Genes: V565_082600 (A0A074RYD9)
